# Cell wall organisation > pectin > modification and degradation > polygalacturonase activities > polygalacturonase (QRT2)

Organism: Phyllostachys edulis
Source: MapMan bin assignment (PLAZA 5.0)

Genes assigned to this bin (4):
PH02Gene43221, PH02Gene32792, PH02Gene34578, PH02Gene45358

Identifier: 21.3.5.1.1
Parent bin: Cell wall organisation > pectin > modification and degradation > polygalacturonase activities
